PDGFD
Organism: Pan troglodytes

Receptors in cell-cell communication lists:
1. PDGFRB: listed by ConnectomeDB2025; inferred from the human pair; PMID 14514732